L-arginine degradation via ADI pathway in Oribacterium asaccharolyticum ACB7

Class: Amino-acid degradation. Proteins placed by automatic annotation (unreviewed entries).

Sub-pathway: carbamoyl phosphate from L-arginine
Step 1 of 2: arginine deiminase (EC 3.5.3.6). Genes: arcA (HMPREF9624_00654, G9WUS0)
  L-arginine + H2O = L-citrulline + NH4(+) [RHEA:19597]
